One subsystem of EMBL GEMs Shewanella baltica OS678, a genome-scale metabolic model of Shewanella baltica OS678: 18 reactions and 14 genes.
The model file names no subsystems; reactions are grouped by the subsystem or pathway that their identifiers have in BiGG, VMH, KEGG or MetaCyc, so a group may be only a fragment of its pathway.

- Acetyl-CoA + L-Homoserine ⇌ CoA + O Acetyl L homoserine in the cytosol. Homoserine O trans acetylase (EC 2.3.1.31), encoded by SBAL678_RS42525 or metA.
- Hydrogen sulfide + O Acetyl L homoserine → Acetate + H+ + L-Homocysteine in the cytosol. O acetylhomoserine  thiol  lyase (EC 2.5.1.49), encoded by SBAL678_RS41480.
- S-Adenosyl-L-methionine + L-Homocysteine → S-Adenosyl-L-homocysteine + H+ + L-Methionine in the cytosol. Homocysteine S-methyltransferase (EC 2.1.1.10), encoded by SBAL678_RS39745.
- S-Adenosyl-L-homocysteine + H2O → Adenine + S-Ribosyl-L-homocysteine in the cytosol. S-adenosylhomocysteine nucleosidase (EC 3.2.2.9), encoded by SBAL678_RS29755.
- S-Ribosyl-L-homocysteine → 4,5-dihydroxy-2,3-pentanedione + L-Homocysteine in the cytosol. S-ribosylhomocysteine cleavage enzyme (EC 4.4.1.21), encoded by luxS.
- 4,5-dihydroxy-2,3-pentanedione → H2O + 4-hydroxy-5-methyl-3(2H)-furanone in the cytosol. 4,5-dihydroxy-2,3-pentanedione cyclization (spontaneous), spontaneous (no gene).
- 5-Methyltetrahydrofolate + L-Homocysteine → H+ + L-Methionine + 5,6,7,8-Tetrahydrofolate in the cytosol. Methionine synthase (EC 2.1.1.13), encoded by metE or metH.
- ATP + H2O + L-Methionine → S-Adenosyl-L-methionine + Phosphate + Diphosphate in the cytosol. Methionine adenosyltransferase (EC 2.5.1.6), encoded by metK.
- S-Adenosyl-L-methionine + Cytosine ⇌ S-Adenosyl-L-homocysteine + H+ + 5-Methylcytosine in the cytosol. Cytosine 5 methyltransferase (EC 2.1.1.37), no gene assigned.
- H2O + L-Methionine → 2-Oxobutanoate + Ammonium + Methanethiol in the cytosol. Methionine g lyase (EC 4.4.1.11), encoded by megL.
- Hydrogen peroxide + L-Methionine → H2O + L-Methionine Sulfoxide in the cytosol. Methionine oxidation (spontaneous), spontaneous (no gene).
- L-Methionine Sulfoxide + Reduced thioredoxin → H2O + L-Methionine + Oxidized thioredoxin in the cytosol. L-methionine-S-oxide reductase (EC 1.8.4.14), encoded by SBAL678_RS33010 or msrA.
- Hydrogen peroxide + L-Methionine → H2O + L-methionine-R-sulfoxide in the cytosol. Methionine oxidation 2 (spontaneous), spontaneous (no gene).
- L-methionine-R-sulfoxide + Reduced thioredoxin → H2O + L-Methionine + Oxidized thioredoxin in the cytosol. L-methionine-R-sulfoxide reductase (EC 1.8.4.14), encoded by SBAL678_RS33010.
- 5-Methyltetrahydrofolate + L-Homocysteine → L-Methionine + 5,6,7,8-Tetrahydrofolate in the cytosol. METS (EC 2.1.1.13), encoded by metE or metH.
- L-Homoserine + Succinyl-CoA → CoA + O-Succinyl-L-homoserine in the cytosol. Homoserine O-succinyltransferase (EC 2.3.1.46), encoded by metA.
- L-Cysteine + O-Succinyl-L-homoserine → L-Cystathionine + H+ + Succinate in the cytosol. O-succinylhomoserine lyase (L-cysteine) (EC 2.5.1.48), encoded by metB.
- L-Cystathionine + H2O → L-Homocysteine + Ammonium + Pyruvate in the cytosol. Cystathionine b-lyase (EC 4.4.1.8), encoded by SBAL678_RS32920.

Genes: SBAL678_RS29755, SBAL678_RS41480, SBAL678_RS32920, SBAL678_RS39745, SBAL678_RS42525, metA, metK, megL, metE, metH, SBAL678_RS33010, msrA, luxS, metB

Subsystem: Methionine Metabolism